Phenylalanine metabolism - Nitrosomonas domestica wSCUT-1
KEGG pathway ndm00360
Organism: Nitrosomonas domestica wSCUT-1
Derived from the reference map by orthology, which does not show that the pathway is active here.
Only part of this genome's gene assignments is listed here.
Class: Metabolism > Amino acid metabolism

[Reactions]
- Phenylpyruvate <=> L-Phenylalanine. L-Phenylalanine + 2-Oxoglutarate <=> Phenylpyruvate + L-Glutamate (R00694, EC 2.6.1.9). Catalysed by histidinol-phosphate aminotransferase: hisC (RBH92_09855), hisC (RBH92_11725).
